(R)-pantothenate biosynthesis in Amycolatopsis alkalitolerans

Class: Cofactor biosynthesis. Proteins placed by automatic annotation (unreviewed entries).

Sub-pathway: (R)-pantoate from 3-methyl-2-oxobutanoate
Step 1 of 2: 3-methyl-2-oxobutanoate hydroxymethyltransferase (EC 2.1.2.11). Genes: panB (FG385_22280, A0A5C4LVZ9)
  (6R)-5,10-methylene-5,6,7,8-tetrahydrofolate + 3-methyl-2-oxobutanoate + H2O = 2-dehydropantoate + (6S)-5,6,7,8-tetrahydrofolate [RHEA:11824]

Sub-pathway: beta-alanine from L-aspartate
Step 1 of 1: aspartate 1-decarboxylase (EC 4.1.1.11). Genes: panD (FG385_05975, A0A5C4M8A7)
  L-aspartate + H(+) = beta-alanine + CO2 [RHEA:19497]

Sub-pathway: (R)-pantothenate from (R)-pantoate and beta-alanine
Step 1 of 1: pantoate--beta-alanine ligase (AMP-forming) (EC 6.3.2.1). Genes: panC (FG385_05970, A0A5C4M7F0)
  (R)-pantoate + beta-alanine + ATP = (R)-pantothenate + AMP + diphosphate + H(+) [RHEA:10912]
